# Carbohydrate metabolism > starch metabolism > degradation > dephosphorylation > alpha-amylase-binding scaffold protein (LSF1)

Organism: Arabidopsis thaliana
Source: MapMan bin assignment (PLAZA 5.0)

Genes assigned to this bin (1):
- LSF1 (uncharacterized protein)

Identifier: 3.2.3.2.3
Parent bin: Carbohydrate metabolism > starch metabolism > degradation > dephosphorylation
